Alpha-ribazole biosynthesis in Solilutibacter pythonis

Class: Nucleoside biosynthesis. Proteins placed by automatic annotation (unreviewed entries).

Sub-pathway: alpha-ribazole from 5,6-dimethylbenzimidazole
Step 1 of 2: nicotinate-nucleotide--dimethylbenzimidazole phosphoribosyltransferase (EC 2.4.2.21). Genes: cobT (EBB59_03100, A0A3M2HWQ3)
  5,6-dimethylbenzimidazole + nicotinate beta-D-ribonucleotide = alpha-ribazole 5'-phosphate + nicotinate + H(+) [RHEA:11196]
